Organism: Marine Group I thaumarchaeote SCGC AAA799-D11. Proteins placed by automatic annotation (unreviewed entries).

Sub-pathway: isocitrate from oxaloacetate
Step 1 of 2: citrate synthase (unknown stereospecificity) (EC 2.3.3.16); citrate (Si)-synthase (EC 2.3.3.1). Genes: gltA (AAA799D11_00921, A0A087RRL8)
  oxaloacetate + acetyl-CoA + H2O = citrate + CoA + H(+) [RHEA:16845]

Sub-pathway: succinate from succinyl-CoA (ligase route)
Step 1 of 1: succinate--CoA ligase (ADP-forming) (EC 6.2.1.5); succinate--CoA ligase (GDP-forming) (EC 6.2.1.4). Genes: sucD (AAA799D11_00948, A0A087RRP5)
  succinate + ATP + CoA = succinyl-CoA + ADP + phosphate [RHEA:17661]
  GTP + succinate + CoA = succinyl-CoA + GDP + phosphate [RHEA:22120]

Pathway: tricarboxylic acid cycle (carbohydrate metabolism) in Marine Group I thaumarchaeote SCGC AAA799-D11.
